Organism: Microvirga guangxiensis. Proteins placed by automatic annotation (unreviewed entries).

Member: glutathione gamma-glutamate hydrolase (EC 3.4.19.13); gamma-glutamyltransferase (EC 2.3.2.2). Genes: SAMN02927923_02933 (A0A1G5JYZ4)
  glutathione + H2O = L-cysteinylglycine + L-glutamate [RHEA:28807]
  an S-substituted glutathione + H2O = an S-substituted L-cysteinylglycine + L-glutamate [RHEA:59468]
  an N-terminal (5-L-glutamyl)-[peptide] + an alpha-amino acid = 5-L-glutamyl amino acid + an N-terminal L-alpha-aminoacyl-[peptide] [RHEA:23904]

Pathway: glutathione metabolism (sulfur metabolism) in Microvirga guangxiensis.
